Menaquinone biosynthesis in Guyparkeria halophila sp2

Genome GCF_009734265.1 (Gammaproteobacteria); 3 of 12 orthologous groups present.

- MenH, 2-succinyl-6-hydroxy-2,4-cyclohexadiene-1-carboxylate synthase (COG0596; EC 4.2.99.20): GM160_RS00370 (WP_156227296.1, 280 aa), GM160_RS01365 (WP_156227567.1, 316 aa), GM160_RS02920 (WP_197039199.1, 327 aa)
  5-enolpyruvoyl-6-hydroxy-2-succinyl-cyclohex-3-ene-1-carboxylate = (1R,6R)-6-hydroxy-2-succinyl-cyclohexa-2,4-diene-1-carboxylate + pyruvate
- MenE/FadK, O-succinylbenzoic acid-CoA ligase (COG0318; EC 6.2.1.26): GM160_RS03620 (WP_156573275.1, 510 aa), GM160_RS08995 (WP_156574687.1, 517 aa)
  2-succinylbenzoate + ATP + CoA = 2-succinylbenzoyl-CoA + AMP + diphosphate
- FadM, 1,4-dihydroxy-2-naphthoyl-CoA hydrolase (COG0824; EC 3.1.2.28): GM160_RS10605 (WP_136867901.1, 136 aa)
  1,4-dihydroxy-2-naphthoyl-CoA + H2O = 1,4-dihydroxy-2-naphthoate + CoA + H(+)
Not found in this genome: MenF (COG1169), MenD (COG1165), MenC (COG1441), MenB (COG0447), MenA (COG1575), MqnA (COG1427), Add (COG1816), MtnN (COG0775), MqnD (COG2107)
